Pathway: Peroxisome - Piscinibacter gummiphilus
KEGG pathway rgu04146
Organism: Piscinibacter gummiphilus (Prokaryotes > Bacteria > Betaproteobacteria > Piscinibacter)
The steps and any description are KEGG's general ones. This genome's genes are matched to them by orthology.
Class: Cellular Processes > Transport and catabolism

Genes
A4W93_07160: carnitine dehydratase [K01796; EC 5.1.99.4]
A4W93_02100: long-chain fatty acid--CoA ligase [K01897; EC 6.2.1.3]
A4W93_06455: long-chain fatty acid--CoA ligase [K01897; EC 6.2.1.3]
A4W93_06910: long-chain-fatty-acid--CoA ligase [K01897; EC 6.2.1.3]
A4W93_14660: long-chain fatty acid--CoA ligase [K01897; EC 6.2.1.3]
A4W93_17050: hypothetical protein [K01897; EC 6.2.1.3]
A4W93_25930: long-chain fatty acid--CoA ligase [K01897; EC 6.2.1.3]
A4W93_14140: isocitrate dehydrogenase (NADP(+)) [K00031; EC 1.1.1.42]
A4W93_03895: hydroxymethylglutaryl-CoA lyase [K01640; EC 4.1.3.4]
A4W93_17470: hydroxymethylglutaryl-CoA lyase [K01640; EC 4.1.3.4]
A4W93_25350: hydroxymethylglutaryl-CoA lyase [K01640; EC 4.1.3.4]
A4W93_00930: catalase HPII [K03781; EC 1.11.1.6]
A4W93_27265: catalase [K03781; EC 1.11.1.6]
A4W93_22835: hypothetical protein [K04565; EC 1.15.1.1]
A4W93_14130: superoxide dismutase [K04564; EC 1.15.1.1]
A4W93_26855: AMP-dependent synthetase [K01897; EC 6.2.1.3]
